Siroheme biosynthesis in Carbonactinospora thermoautotrophica

Class: Porphyrin-containing compound metabolism. Proteins placed by automatic annotation (unreviewed entries).

Sub-pathway: sirohydrochlorin from precorrin-2
Step 1 of 1: precorrin-2 dehydrogenase (EC 1.3.1.76). Genes: LI90_2549 (A0A132MUJ2)
  precorrin-2 + NAD(+) = sirohydrochlorin + NADH + 2 H(+) [RHEA:15613]
